MapMan bin: DNA damage response > homologous recombination repair (HR) > BRCC DNA-damage response complex > component RAD51
Species: Aquilegia oxysepala
Database: MapMan bin assignment (PLAZA 5.0)
Identifier: 14.3.2.4
Parent bin: DNA damage response > homologous recombination repair (HR) > BRCC DNA-damage response complex

Genes assigned to this bin (1):
- Aqoxy7G00934
